# beta-Lactam resistance - Bacteroides finegoldii
KEGG pathway bfin01501
Organism: Bacteroides finegoldii (Prokaryotes > Bacteria > Bacteroidota > Bacteroides)
Projected from a reference pathway through KEGG orthologs, so not all of it need apply to this organism.
Only part of this genome's gene assignments is listed here.
Class: Human Diseases > Drug resistance: antimicrobial

[Interactions and regulation (reference wiring, genes placed by orthology)]
  Key: -> activation, -| inhibition, => induced expression, =| repressed expression, --- binding, -+- dissociation, ..> indirect effect, -/- lost interaction, ... state change.
  beta-Lactam antibiotics -| the complex of BFINE_06930 [acrA] + BFINE_15270 [tolC]

[Genes]
  BFINE_06930: hemolysin D [K03585]
  BFINE_15270: transporter [K12340]
